A0A3L6DAE3
Organism: Zea mays

Ligands in cell-cell communication lists:
1. B6T724: listed by PlantPhoneDB; from orthologs
2. C0P9J5: listed by PlantPhoneDB; from orthologs
3. cc10: listed by PlantPhoneDB; from orthologs